Chmp6
Organism: Mus musculus (translated from human by orthology)
Evidence: text mining, prediction, high-throughput screens or automatic expansion of pathway diagrams; not curated as such by hand
Identifier: P0C0A3
Protein name: Charged multivesicular body protein 6

Text-mined or predicted regulation:
1. Egr1 (Early growth response protein 1) regulates transcription of Chmp6 [PAZAR, DoRothEA confidence D; PMID 20690147]
2. Transcription factors without a cited paper, each regulates transcription of Chmp6: Cebpa, Ctcf, Ets1, Hnf4a, Mitf, Stat1, Tfap2c [PAZAR, DoRothEA confidence D]; E2f4 [ARACNe-GTEx, PAZAR, DoRothEA confidence D]; Gtf2b [ENCODE-proximal]; Zbtb33 [ReMap, DoRothEA confidence D]